# Arginine biosynthesis - Actinomyces naeslundii
KEGG pathway ane00220
Organism: Actinomyces naeslundii (Prokaryotes > Bacteria > Actinomycetota > Actinomyces)
Derived from the reference map by orthology, which does not show that the pathway is active here.
Class: Metabolism > Amino acid metabolism

## Ornithine biosynthesis, glutamate => ornithine (module M00028, complete in this genome)
Step 1: L-Glutamate => N-Acetyl-L-glutamate. Acetyl-CoA + L-Glutamate <=> CoA + N-Acetyl-L-glutamate (R00259, EC 2.3.1.1). Catalysed by amino-acid N-acetyltransferase: ATCC27039_01240; glutamate N-acetyltransferase / amino-acid N-acetyltransferase: argJ (ATCC27039_11660).
Step 2: N-Acetyl-L-glutamate => N-Acetyl-L-glutamate 5-phosphate. ATP + N-Acetyl-L-glutamate <=> ADP + N-Acetyl-L-glutamate 5-phosphate (R02649, EC 2.7.2.8). Catalysed by acetylglutamate kinase: argB (ATCC27039_11650).
Step 3: N-Acetyl-L-glutamate 5-phosphate => N-Acetyl-L-glutamate 5-semialdehyde. N-Acetyl-L-glutamate 5-semialdehyde + Orthophosphate + NADP+ <=> N-Acetyl-L-glutamate 5-phosphate + NADPH + H+ (R03443, EC 1.2.1.38). Catalysed by N-acetyl-gamma-glutamyl-phosphate reductase: argC (ATCC27039_11670).
Step 4: N-Acetyl-L-glutamate 5-semialdehyde => N-Acetylornithine. N-Acetylornithine + 2-Oxoglutarate <=> N-Acetyl-L-glutamate 5-semialdehyde + L-Glutamate (R02283, EC 2.6.1.11). Catalysed by acetylornithine/N-succinyldiaminopimelate aminotransferase: argD (ATCC27039_11640).
Step 5: N-Acetylornithine <=> L-Ornithine. N-Acetylornithine + L-Glutamate <=> L-Ornithine + N-Acetyl-L-glutamate (R02282, EC 2.3.1.35). Catalysed by glutamate N-acetyltransferase / amino-acid N-acetyltransferase: argJ.

## Arginine biosynthesis, ornithine => arginine (module M00844, complete in this genome)
Step 1: Carbamoyl phosphate + L-Ornithine => L-Citrulline. Carbamoyl phosphate + L-Ornithine <=> Orthophosphate + L-Citrulline (R01398, EC 2.1.3.3). Catalysed by ornithine carbamoyltransferase: arcB (ATCC27039_09770).
Step 2: L-Citrulline + L-Aspartate => N-(L-Arginino)succinate. ATP + L-Citrulline + L-Aspartate <=> AMP + Diphosphate + N-(L-Arginino)succinate (R01954, EC 6.3.4.5). Catalysed by argininosuccinate synthase: argG (ATCC27039_11620).
Step 3: N-(L-Arginino)succinate => L-Arginine + Fumarate. N-(L-Arginino)succinate <=> Fumarate + L-Arginine (R01086, EC 4.3.2.1). Catalysed by argininosuccinate lyase: argH (ATCC27039_11600).

## Ornithine-ammonia cycle (module M00978, partly present)
Step 1: Ammonia => L-Glutamine. ATP + L-Glutamate + Ammonia <=> ADP + Orthophosphate + L-Glutamine (R00253, EC 6.3.1.2). Catalysed by glutamine synthetase: ATCC27039_10780, ATCC27039_10840.
Step 2: L-Glutamine => Carbamoyl phosphate. 2 ATP + L-Glutamine + HCO3- + H2O <=> 2 ADP + Orthophosphate + L-Glutamate + Carbamoyl phosphate (R00575, EC 6.3.5.5). Catalysed by carbamoyl-phosphate synthase large subunit: carB (ATCC27039_09900); carbamoyl-phosphate synthase small subunit: carA (ATCC27039_09910).
Step 3: Carbamoyl phosphate => L-Citrulline. Reaction R01398 (arcB), as in step 1 of module M00844.
Step 4: L-Citrulline => N-(L-Arginino)succinate. Reaction R01954 (argG), as in step 2 of module M00844.
Step 5: N-(L-Arginino)succinate => L-Arginine. Reaction R01086 (argH), as in step 3 of module M00844.
Step 6: L-Arginine => CO2 + Ammonia. Reaction R13308. No gene is listed for this step.

## Further reactions
- L-Arginine => L-Ornithine + Urea. L-Arginine + H2O <=> L-Ornithine + Urea (R00551, EC 3.5.3.1). Catalysed by arginase: ATCC27039_07900.
- L-Glutamate <=> Ammonia. L-Glutamate + NAD+ + H2O <=> 2-Oxoglutarate + Ammonia + NADH + H+ (R00243, EC 1.4.1.3). Catalysed by glutamate dehydrogenase (NAD(P)+): ATCC27039_00980.
- Ammonia <=> Carbamoyl phosphate. ATP + Ammonia + HCO3- <=> ADP + Carbamoyl phosphate + H2O (R00150, EC 2.7.2.2). Catalysed by carbamate kinase: arcC (ATCC27039_09780).
- L-Glutamate <=> Ammonia. L-Glutamate + NADP+ + H2O <=> 2-Oxoglutarate + Ammonia + NADPH + H+ (R00248, EC 1.4.1.3, 1.4.1.4). Catalysed by glutamate dehydrogenase (NAD(P)+): ATCC27039_00980; glutamate dehydrogenase (NADP+): ATCC27039_18690.
- L-Arginine <=> L-Citrulline. L-Arginine + H2O <=> L-Citrulline + Ammonia (R00552, EC 3.5.3.6). Catalysed by arginine deiminase: arcA_1 (ATCC27039_08760), arcA_2 (ATCC27039_09760).
- L-Glutamine => Ammonia. L-Glutamine + H2O <=> L-Glutamate + Ammonia (R00256, EC 3.5.1.2, 6.3.5.5). Catalysed by carbamoyl-phosphate synthase large subunit: carB; carbamoyl-phosphate synthase small subunit: carA; phosphoribosylformylglycinamidine synthase subunit PurQ / glutaminase: purL_2 (ATCC27039_18830).
- Urea => Ammonia + HCO3-. Urea + 2 H2O <=> HCO3- + 2 Ammonia (R13420, EC 3.5.1.5). Catalysed by urease subunit alpha: ureC (ATCC27039_03490); urease subunit beta: ureB (ATCC27039_03500); urease subunit gamma: ureA (ATCC27039_03510).
- 2-Oxoglutarate => L-Glutamate. L-Aspartate + 2-Oxoglutarate <=> Oxaloacetate + L-Glutamate (R00355, EC 2.6.1.1). Catalysed by aspartate aminotransferase: ATCC27039_01510.

## Modules complete in this genome
- Ornithine biosynthesis, glutamate => ornithine (M00028)
- Arginine biosynthesis, ornithine => arginine (M00844)
